Organism: Sorghum bicolor
Source: MapMan bin assignment (PLAZA 5.0)

Genes assigned to this bin (1):
- LOC8063422 (DNA-directed RNA polymerases II, IV and V subunit 3)

MapMan bin: RNA biosynthesis > DNA-dependent RNA polymerase (Pol) complexes > Pol I-V shared regulatory components > subunit 3
Identifier: 15.1.6.1
Parent bin: RNA biosynthesis > DNA-dependent RNA polymerase (Pol) complexes > Pol I-V shared regulatory components
